D-alanine biosynthesis in Streptomyces radiopugnans

Class: Amino-acid biosynthesis. Proteins placed by automatic annotation (unreviewed entries).

Sub-pathway: D-alanine from L-alanine
Step 1 of 1: alanine racemase (EC 5.1.1.1). Genes: SAMN05216481_109184 (A0A1H9GSK1)
  L-alanine = D-alanine [RHEA:20249]
